# Streptomycin biosynthesis - Labrys sp. KNU-23
KEGG pathway lne00521
Organism: Labrys sp. KNU-23 (Prokaryotes > Bacteria > Alphaproteobacteria > Labrys)
Projected from a reference pathway through KEGG orthologs, so not all of it need apply to this organism.
Class: Metabolism > Biosynthesis of other secondary metabolites

dTDP-L-Rha biosynthesis, Glc-1P => dTDP-L-Rha (module M00793, complete in this genome):
1) D-Glucose 1-phosphate => dTDP-glucose. dTTP + D-Glucose 1-phosphate <=> Diphosphate + dTDP-glucose (R02328, EC 2.7.7.24). Catalysed by glucose-1-phosphate thymidylyltransferase: rfbA (FZC33_17020).
2) dTDP-glucose => dTDP-4-oxo-6-deoxy-D-glucose. dTDP-glucose <=> dTDP-4-oxo-6-deoxy-D-glucose + H2O (R06513, EC 4.2.1.46). Catalysed by dTDP-glucose 4,6-dehydratase: rfbB (FZC33_17030).
3) dTDP-4-oxo-6-deoxy-D-glucose <=> dTDP-4-dehydro-beta-L-rhamnose (R06514, EC 5.1.3.13). Catalysed by dTDP-4-dehydrorhamnose 3,5-epimerase: rfbC (FZC33_17035), FZC33_10575.
4) dTDP-4-dehydro-beta-L-rhamnose => dTDP-L-rhamnose. dTDP-L-rhamnose + NADP+ <=> dTDP-4-dehydro-beta-L-rhamnose + NADPH + H+ (R02777, EC 1.1.1.133). Catalysed by dTDP-4-dehydrorhamnose reductase: rfbD (FZC33_17025).

Further reactions:
D-Glucose 1-phosphate <=> D-Glucose 6-phosphate (R08639, EC 5.4.2.2). Catalysed by phosphoglucomutase: FZC33_29105.
1D-myo-Inositol 3-phosphate => myo-Inositol. 1D-myo-Inositol 3-phosphate + H2O <=> myo-Inositol + Orthophosphate (R01187, EC 3.1.3.25). Catalysed by myo-inositol-1(or 4)-monophosphatase: FZC33_33500, FZC33_14980, FZC33_16035, FZC33_19755, FZC33_12270.
myo-Inositol => 2,4,6/3,5-Pentahydroxycyclohexanone. myo-Inositol + NAD+ <=> 2,4,6/3,5-Pentahydroxycyclohexanone + NADH + H+ (R01183, EC 1.1.1.18). Catalysed by myo-inositol 2-dehydrogenase / D-chiro-inositol 1-dehydrogenase: iolG (FZC33_12650), FZC33_02685, iolG (FZC33_06570), iolG (FZC33_06835), FZC33_06850.
D-Glucose => D-Glucose 6-phosphate. ATP + D-Glucose <=> ADP + D-Glucose 6-phosphate (R00299, EC 2.7.1.2). Catalysed by glucokinase: FZC33_19220; glucokinase: FZC33_20090.

Modules complete in this genome:
dTDP-L-Rha biosynthesis, Glc-1P => dTDP-L-Rha (M00793)
